A KEGG organism pathway
Organism: Maylandia zebra (zebra mbuna) (Eukaryotes > Animals > Fishes > other Teleostei)
Derived from the reference map by orthology, which does not show that the pathway is active here.

Reaction sequence 1 (genes listed for only part of it):
Step 1: Heparan sulfate <=> (GlcA)2 (GlcN)1 (GlcNAc)1 (LIdoA)1 (S)4. Heparan sulfate + H2O <=> Heparan sulfate + G13034 (R07811, EC 3.2.1.166, 3.2.1.-). Catalysed by heparanase: hpse (101471023); heparanase 2: hpse2 (101464618).
Step 2: (GlcA)2 (GlcN)1 (GlcNAc)1 (LIdoA)1 (S)4 => (GlcA)2 (GlcN)1 (GlcNAc)1 (LIdoA)1 (S)3. G13034 + H2O <=> G13035 + Sulfate (R07812, EC 3.1.6.13). Catalysed by iduronate 2-sulfatase: ids (101484170).
Step 3: (GlcA)2 (GlcN)1 (GlcNAc)1 (LIdoA)1 (S)3 => (GlcA)2 (GlcN)1 (GlcNAc)1 (S)3. G13035 + H2O <=> G13036 + L-Iduronic acid (R07813, EC 3.2.1.76). Catalysed by L-iduronidase: idua (101477966).
Step 4: (GlcA)2 (GlcN)1 (GlcNAc)1 (S)3 => (GlcA)2 (GlcN)1 (GlcNAc)1 (S)2. G13036 + H2O <=> G13037 + Sulfate (R07814, EC 3.10.1.1). Catalysed by N-sulfoglucosamine sulfohydrolase: sgsh (101463965).
Step 5: (GlcA)2 (GlcN)1 (GlcNAc)1 (S)2 => (GlcA)2 (GlcNAc)2 (S)2. Acetyl-CoA + G13037 <=> CoA + G13038 (R07815, EC 2.3.1.78). Catalysed by heparan-alpha-glucosaminide N-acetyltransferase: si:dkey-192p21.6 (101474778), hgsnat (101485947).
Step 6: (GlcA)2 (GlcNAc)2 (S)2 => (GlcA)2 (GlcNAc)1 (S)2. G13038 + H2O <=> G13039 + N-Acetyl-D-glucosamine (R07816, EC 3.2.1.50). Catalysed by alpha-N-acetylglucosaminidase: naglu (101485156).
Step 7: (GlcA)2 (GlcNAc)1 (S)2 => (GlcA)2 (GlcNAc)1 (S)1. Reaction R07817. No gene is listed for this step.
Step 8: (GlcA)2 (GlcNAc)1 (S)1 => (GlcA)1 (GlcNAc)1 (S)1. G13040 + H2O <=> G09660 + D-Glucuronate (R07818, EC 3.2.1.31). Catalysed by beta-glucuronidase: 101471489, gusb (101477863).
Step 9: (GlcA)1 (GlcNAc)1 (S)1 => (GlcA)1 (GlcNAc)1. G09660 + H2O <=> G02632 + Sulfate (R07819, EC 3.1.6.14). Catalysed by N-acetylglucosamine-6-sulfatase: gnsa (101468646), gnsb (101474830).

Reaction sequence 2 (genes listed for only part of it):
Step 1: Keratan sulfate => (Gal)2 (GlcNAc)2 (S)3. Reaction R07805. No gene is listed for this step.
Step 2: (Gal)2 (GlcNAc)2 (S)3 => (Gal)2 (GlcNAc)2 (S)2. G01945 + H2O <=> G01977 + Sulfate (R07806, EC 3.1.6.4). Catalysed by N-acetylgalactosamine-6-sulfatase: galns (101471725).
Step 3: (Gal)2 (GlcNAc)2 (S)2 => (Gal)1 (GlcNAc)2 (S)2. G01977 + H2O <=> G13073 + D-Galactose (R07807, EC 3.2.1.23). Catalysed by beta-galactosidase: glb1 (101477638), 112435059.
Step 4: (Gal)1 (GlcNAc)2 (S)2 => (Gal)1 (GlcNAc)2 (S)1. G13073 + H2O <=> G13074 + Sulfate (R07808, EC 3.1.6.14). Catalysed by N-acetylglucosamine-6-sulfatase: gnsa, gnsb.
Step 5: (Gal)1 (GlcNAc)2 (S)1 => (Gal)1 (GlcNAc)1 (S)1. G13074 + H2O <=> G01391 + N-Acetyl-D-glucosamine (R07809, EC 3.2.1.52). Catalysed by hexosaminidase: hexa (101469940), hexb (101480574).
Alternative to steps 4-5: (Gal)1 (GlcNAc)2 (S)2 => (Gal)1 (GlcNAc)1 (S)1. G13073 + H2O <=> G01391 + N-Acetyl-D-glucosamine 6-sulfate (R07810, EC 3.2.1.52). Catalysed by hexosaminidase: hexa, hexb.

Reaction sequence 3 (genes listed for only part of it):
Step 1: Dermatan sulfate => (GalNAc)2 (GlcA)1 (LIdoA)1 (S)3. Reaction R07820. No gene is listed for this step.
Step 2: (GalNAc)2 (GlcA)1 (LIdoA)1 (S)3 => (GalNAc)2 (GlcA)1 (LIdoA)1 (S)2. G13041 + H2O <=> G13042 + Sulfate (R07821, EC 3.1.6.13). Catalysed by iduronate 2-sulfatase: ids.
Step 3: (GalNAc)2 (GlcA)1 (LIdoA)1 (S)2 => (GalNAc)2 (GlcA)1 (S)2. G13042 + H2O <=> G12336 + L-Iduronic acid (R07822, EC 3.2.1.76). Catalysed by L-iduronidase: idua.
Step 4: (GalNAc)2 (GlcA)1 (S)2 => (GalNAc)2 (GlcA)1 (S)1. G12336 + H2O <=> G13043 + Sulfate (R07823, EC 3.1.6.12). Catalysed by arylsulfatase B: arsb (101485324).
Step 5: (GalNAc)2 (GlcA)1 (S)1 => DWA-2. G13043 + H2O <=> DWA-2 + N-Acetylgalactosamine (R07824, EC 3.2.1.35). Catalysed by hyaluronoglucosaminidase: si:dkey-72l14.3 (101466457), 101470336, hyal2b (101470393), hyal3 (101471008), hyal6 (101478695), hyal4 (101478980), spam1 (101479457), hyal2a (101482011), hyal1 (101482688).

Further reactions:
(GalNAc)2 (GlcA)1 (S)2 => DWA-2. G12336 + H2O <=> DWA-2 + N-Acetylgalactosamine 4-sulfate (R07825, EC 3.2.1.35). Catalysed by hyaluronoglucosaminidase: si:dkey-72l14.3, 101470336, hyal2b, hyal3, hyal6, hyal4, spam1, hyal2a, hyal1.
Hyaluronic acid => (GlcA)2 (GlcNAc)2. Hyaluronic acid + H2O <=> Hyaluronic acid + G00526 (R10905, EC 3.2.1.35). Catalysed by hyaluronoglucosaminidase: si:dkey-72l14.3, 101470336, hyal2b, hyal3, hyal6, hyal4, spam1, hyal2a, hyal1.
(GlcA)2 (GlcNAc)2 => (GlcA)1 (GlcNAc)2. G00526 + H2O <=> G00711 + D-Glucuronate (R10830, EC 3.2.1.31). Catalysed by beta-glucuronidase: 101471489, gusb.

Name of this pathway: Glycosaminoglycan degradation - Maylandia zebra (zebra mbuna)
KEGG pathway mze00531
Class: Metabolism > Glycan biosynthesis and metabolism

Modules complete in this genome:
Dermatan sulfate degradation (M00076)
Chondroitin sulfate degradation (M00077)
Heparan sulfate degradation (M00078)
Keratan sulfate degradation (M00079)
